Organism: Cardiobacterium hominis NCTC10426, genome GCF_900637305.1 (Gammaproteobacteria); 15 of 20 orthologous groups of one pathway present.

- PurF, Glutamine phosphoribosylpyrophosphate amidotransferase (COG0034; EC 2.4.2.14): EL199_RS04485 (WP_004139162.1, 501 aa)
- PurD, Phosphoribosylamine-glycine ligase (COG0151; EC 6.3.4.13): EL199_RS04240 (WP_004139050.1, 417 aa)
- PurN, Folate-dependent phosphoribosylglycinamide formyltransferase (COG0299; EC 2.1.2.2): EL199_RS04245 (WP_004139053.1, 189 aa)
- PurL1, Phosphoribosylformylglycinamidine (FGAM) synthase, synthetase domain (COG0046; EC 6.3.5.3): EL199_RS07230 (WP_004140133.1, 1240 aa)
- PurL2, Phosphoribosylformylglycinamidine (FGAM) synthase, glutamine amidotransferase domain (COG0047; EC 6.3.5.3): EL199_RS07230 (WP_004140133.1, 1240 aa)
- PurM, Phosphoribosylaminoimidazole (AIR) synthetase (COG0150; EC 6.3.3.1): EL199_RS05925 (WP_004139685.1, 331 aa)
- PurK, Phosphoribosylaminoimidazole carboxylase (NCAIR synthetase) (COG0026; EC 6.3.4.18): EL199_RS10410 (WP_004141596.1, 373 aa)
- PurE, Phosphoribosylcarboxyaminoimidazole (NCAIR) mutase (COG0041; EC 5.4.99.18): EL199_RS10405 (WP_004141598.1, 168 aa)
- PurC, Phosphoribosylaminoimidazole-succinocarboxamide (SAICAR) synthase (COG0152; EC 6.3.2.6): EL199_RS05920 (WP_004139682.1, 241 aa)
- PurB, Adenylosuccinate lyase (COG0015; EC 4.3.2.2): EL199_RS07195 (WP_004140112.1, 456 aa)
- PurH, Phosphoribosylaminoimidazolecarboxamide formyltransferase (AICAR transformylase) (COG0138; EC 2.1.2.3): EL199_RS07915 (WP_004142517.1, 521 aa)
- PurA, Adenylosuccinate synthase (COG0104; EC 6.3.4.4): EL199_RS07770 (WP_004142577.1, 430 aa)
- GuaB, IMP dehydrogenase/GMP reductase (COG0516; EC 1.1.1.205): EL199_RS08490 (WP_004142309.1, 483 aa)
- GuaA1, GMP synthase, glutamine amidotransferase domain (COG0518; EC 6.3.5.2): EL199_RS08520 (WP_004142302.1, 525 aa), EL199_RS10135 (WP_004141715.1, 233 aa), EL199_RS11660 (WP_004143146.1, 236 aa)
- GuaA2, GMP synthase, PP-ATPase domain/subunit (COG0519; EC 6.3.5.2): EL199_RS08520 (WP_004142302.1, 525 aa)
Not found in this genome: PurT (COG0027), PurU (COG0788), PurS (COG1828), PurP (COG1759), PurO (COG3363)

Pathway or system: Purine biosynthesis.
